TRNA-queuosine biosynthesis in Sphingomonas xanthus

Class: tRNA modification. Proteins placed by automatic annotation (unreviewed entries).

Member: preQ1 synthase (EC 1.7.1.13). Genes: queF (FMM02_03970, A0A516IQK7)
  7-aminomethyl-7-carbaguanine + 2 NADP(+) = 7-cyano-7-carbaguanine + 2 NADPH + 3 H(+) [RHEA:13409]
Member: tRNA-guanosine(34) preQ1 transglycosylase (EC 2.4.2.29). Genes: tgt (FMM02_01955, A0A516IPM1)
  7-aminomethyl-7-carbaguanine + guanosine(34) in tRNA = 7-aminomethyl-7-carbaguanosine(34) in tRNA + guanine [RHEA:24104]
Member: S-adenosylmethionine:tRNA ribosyltransferase-isomerase (EC 2.4.99.17). Genes: queA (FMM02_01970, A0A516IPH8)
  7-aminomethyl-7-carbaguanosine(34) in tRNA + S-adenosyl-L-methionine = epoxyqueuosine(34) in tRNA + adenine + L-methionine + 2 H(+) [RHEA:32155]
Member: epoxyqueuosine reductase (EC 1.17.99.6). Genes: queG (FMM02_04970, A0A516IR33)
  epoxyqueuosine(34) in tRNA + AH2 = queuosine(34) in tRNA + A + H2O [RHEA:32159]
